External stimuli response
Fragaria vesca, MapMan bin assignment (PLAZA 5.0)

Identifier: 26
Child terms with annotated genes: External stimuli response > light (52); External stimuli response > symbiont (42); External stimuli response > virus (17); External stimuli response > multi-stress (1); External stimuli response > carbon dioxide (5); External stimuli response > gravity (14); External stimuli response > temperature (23); External stimuli response > drought (2); External stimuli response > salinity (13); External stimuli response > toxic compounds (20); External stimuli response > damage (8); External stimuli response > pathogen (264)

External stimuli response > light (52):
- FvH4_4g22890
- FvH4_3g01260
- FvH4_3g24891
- FvH4_4g21800
- FvH4_7g15970
- FvH4_2g19790
- FvH4_3g37850
- FvH4_1g06850
- FvH4_5g15090
- FvH4_2g25611
- FvH4_2g13030
- FvH4_6g39513
- FvH4_5g09140
- FvH4_4g27100
- FvH4_4g33490
- FvH4_4g10470
- FvH4_4g19750
- FvH4_4g31450
- FvH4_6g08760
- FvH4_7g29370
- FvH4_4g07890
- FvH4_3g37820
- FvH4_6g40650
- FvH4_4g35460
- FvH4_2g30661
- FvH4_4g03000
- FvH4_2g36671
- FvH4_5g37290
- FvH4_6g39512
- FvH4_6g22930
- FvH4_6g08610
- FvH4_5g04010
- FvH4_4g12760
- FvH4_6g38940
- FvH4_6g13420
- FvH4_5g22570
- FvH4_4g03570
- FvH4_6g18630
- FvH4_5g11950
- FvH4_5g15930
- FvH4_3g34270
- FvH4_4g28910
- FvH4_3g40860
- FvH4_2g29440
- FvH4_1g25000
- FvH4_4g31970
- FvH4_2g32580
- FvH4_3g05461
- FvH4_2g17220
- FvH4_2g18100
- FvH4_3g06380
- FvH4_2g09030

External stimuli response > symbiont (42):
FvH4_1g05520 FvH4_1g14190 FvH4_1g14270 FvH4_1g19010 FvH4_1g24430 FvH4_1g28430 FvH4_2g04140 FvH4_2g26540 FvH4_2g38380 FvH4_3g14680 FvH4_4g02221 FvH4_4g02230 FvH4_4g08080 FvH4_4g10120 FvH4_4g24820 FvH4_4g26420 FvH4_4g31880 FvH4_4g35510 FvH4_5g05050 FvH4_5g07610 FvH4_5g10260 FvH4_5g11570 FvH4_5g12940 FvH4_5g17530 FvH4_5g23980
FvH4_5g25270 FvH4_5g26710 FvH4_5g26740 FvH4_5g27182 FvH4_5g29080 FvH4_5g39080 FvH4_5g39090 FvH4_6g02490 FvH4_6g26000 FvH4_6g47880 FvH4_6g49200 FvH4_6g49610 FvH4_6g50440 FvH4_6g53920 FvH4_7g06460 FvH4_7g06470 FvH4_7g30950

External stimuli response > virus (17):
- FvH4_1g17760
- FvH4_1g30260
- FvH4_1g30280
- FvH4_2g03780
- FvH4_2g20590
- FvH4_2g39920
- FvH4_2g40340
- FvH4_3g02360
- FvH4_3g21800
- FvH4_4g04620
- FvH4_4g33800
- FvH4_4g36360
- FvH4_5g21300
- FvH4_5g21430
- FvH4_6g01600
- FvH4_7g06600
- FvH4_7g11310

External stimuli response > multi-stress (1):
FvH4_2g25400

External stimuli response > carbon dioxide (5):
- FvH4_2g06910
- FvH4_3g01140
- FvH4_5g00900
- FvH4_5g05170
- FvH4_6g50600

External stimuli response > gravity (14):
FvH4_1g09000, FvH4_1g17690, FvH4_1g18891, FvH4_2g14280, FvH4_2g18070, FvH4_4g23460, FvH4_4g27000, FvH4_4g27001, FvH4_4g35120, FvH4_5g33780, FvH4_6g09040, FvH4_6g14890, FvH4_6g35070, FvH4_6g53810

External stimuli response > temperature (23):
FvH4_5g22720, FvH4_4g19750, FvH4_7g28950, FvH4_3g16070, FvH4_5g09300, FvH4_5g34610, FvH4_3g18580, FvH4_2g01580, FvH4_6g47410, FvH4_7g22310, FvH4_1g06850, FvH4_4g05250, FvH4_1g11721, FvH4_6g47520, FvH4_7g34230, FvH4_3g05000, FvH4_2g26420, FvH4_3g16090, FvH4_5g14020, FvH4_7g26890, FvH4_3g06380, FvH4_5g01440, FvH4_2g40970

External stimuli response > drought (2):
- FvH4_2g30610
- FvH4_5g12950

External stimuli response > salinity (13):
- FvH4_1g03090
- FvH4_1g04080
- FvH4_1g24900
- FvH4_2g32000
- FvH4_3g36000
- FvH4_4g34110
- FvH4_4g35880
- FvH4_4g35890
- FvH4_5g04840
- FvH4_5g33970
- FvH4_6g33150
- FvH4_6g40400
- FvH4_7g31620

External stimuli response > toxic compounds (20):
FvH4_1g10930, FvH4_1g11640, FvH4_2g14980, FvH4_2g14981, FvH4_2g16730, FvH4_2g21020, FvH4_2g21050, FvH4_2g21060, FvH4_3g09710, FvH4_3g09720, FvH4_3g20030, FvH4_3g36020, FvH4_3g36030, FvH4_3g36040, FvH4_6g13710, FvH4_6g14970, FvH4_6g16580, FvH4_6g39880, FvH4_7g20610, FvH4_7g20620

External stimuli response > damage (8):
- FvH4_1g22180
- FvH4_1g22190
- FvH4_1g22200
- FvH4_2g12520
- FvH4_2g12530
- FvH4_2g12531
- FvH4_6g37420
- FvH4_6g37430

External stimuli response > pathogen (264):
FvH4_1g01230, FvH4_1g01290, FvH4_1g07010, FvH4_1g07020, FvH4_1g07041, FvH4_1g07810, FvH4_1g09240, FvH4_1g11570, FvH4_1g11580, FvH4_1g15090, FvH4_1g15120, FvH4_1g15130, FvH4_1g15150, FvH4_1g15160, FvH4_1g15170, FvH4_1g15171, FvH4_1g15210, FvH4_1g15220, FvH4_1g15230, FvH4_1g15240, FvH4_1g15330, FvH4_1g15380, FvH4_1g15390, FvH4_1g15500, FvH4_1g15650,
FvH4_1g16630, FvH4_1g16640, FvH4_1g16650, FvH4_1g19921, FvH4_1g19960, FvH4_1g21320, FvH4_1g22390, FvH4_1g24940, FvH4_1g27020, FvH4_2g00540, FvH4_2g00550, FvH4_2g00931, FvH4_2g00960, FvH4_2g02050, FvH4_2g06610, FvH4_2g06630, FvH4_2g09360, FvH4_2g11470, FvH4_2g12500, FvH4_2g13150, FvH4_2g14031, FvH4_2g14320, FvH4_2g14914, FvH4_2g16320, FvH4_2g16381,
FvH4_2g17330, FvH4_2g17511, FvH4_2g17531, FvH4_2g18461, FvH4_2g18650, FvH4_2g20690, FvH4_2g20970, FvH4_2g25190, FvH4_2g26600, FvH4_2g26890, FvH4_2g27370, FvH4_2g27701, FvH4_2g27720, FvH4_2g27721, FvH4_2g35540, FvH4_2g36660, FvH4_2g37000, FvH4_2g37600, FvH4_2g38620, FvH4_2g40720, FvH4_3g01110, FvH4_3g01180, FvH4_3g01490, FvH4_3g04060, FvH4_3g05740,
FvH4_3g06100, FvH4_3g08270, FvH4_3g08681, FvH4_3g09290, FvH4_3g10020, FvH4_3g11470, FvH4_3g11502, FvH4_3g11503, FvH4_3g11504, FvH4_3g11505, FvH4_3g14460, FvH4_3g14470, FvH4_3g14600, FvH4_3g14620, FvH4_3g14630, FvH4_3g15720, FvH4_3g17401, FvH4_3g21280, FvH4_3g21890, FvH4_3g22731, FvH4_3g33030, FvH4_3g35700, FvH4_3g35810, FvH4_3g35831, FvH4_3g35860,
FvH4_3g35870, FvH4_3g35890, FvH4_3g36131, FvH4_3g36200, FvH4_3g36210, FvH4_3g38670, FvH4_3g40491, FvH4_3g42940, FvH4_3g43390, FvH4_3g43610, FvH4_3g43630, FvH4_3g43631, FvH4_3g43650, FvH4_3g43850, FvH4_3g43860, FvH4_3g43880, FvH4_3g43890, FvH4_3g43940, FvH4_3g43950, FvH4_3g44000, FvH4_3g44020, FvH4_3g44030, FvH4_3g44042, FvH4_3g44070, FvH4_3g44370,
FvH4_3g44390, FvH4_3g44391, FvH4_3g44561, FvH4_3g44570, FvH4_3g44580, FvH4_3g44610, FvH4_3g44670, FvH4_3g44680, FvH4_3g45170, FvH4_3g45380, FvH4_3g45630, FvH4_3g45643, FvH4_3g45680, FvH4_3g45690, FvH4_3g45700, FvH4_3g45711, FvH4_3g45730, FvH4_4g04300, FvH4_4g06580, FvH4_4g09180, FvH4_4g13410, FvH4_4g13420, FvH4_4g13430, FvH4_4g17410, FvH4_4g21910,
FvH4_4g23170, FvH4_4g27750, FvH4_4g35411, FvH4_4g35420, FvH4_4g35430, FvH4_4g36102, FvH4_4g36104, FvH4_5g01271, FvH4_5g02251, FvH4_5g02970, FvH4_5g03280, FvH4_5g07190, FvH4_5g07310, FvH4_5g10730, FvH4_5g11250, FvH4_5g11800, FvH4_5g14410, FvH4_5g15070, FvH4_5g16070, FvH4_5g16230, FvH4_5g16470, FvH4_5g21060, FvH4_5g27640, FvH4_5g30840, FvH4_5g30860,
FvH4_5g32050, FvH4_5g32970, FvH4_5g32990, FvH4_5g33001, FvH4_5g34194, FvH4_5g34210, FvH4_5g34240, FvH4_5g35770, FvH4_5g38260, FvH4_5g38530, FvH4_5g38540, FvH4_5g38561, FvH4_5g38600, FvH4_5g38680, FvH4_5g38740, FvH4_5g39151, FvH4_5g39160, FvH4_6g01282, FvH4_6g01690, FvH4_6g02470, FvH4_6g04250, FvH4_6g04350, FvH4_6g04730, FvH4_6g05420, FvH4_6g05610,
FvH4_6g07150, FvH4_6g13630, FvH4_6g15040, FvH4_6g16160, FvH4_6g18970, FvH4_6g22790, FvH4_6g22810, FvH4_6g25330, FvH4_6g25410, FvH4_6g29690, FvH4_6g34390, FvH4_6g34410, FvH4_6g34900, FvH4_6g37180, FvH4_6g42640, FvH4_6g49490, FvH4_6g49510, FvH4_6g50160, FvH4_6g50162, FvH4_6g50330, FvH4_6g52372, FvH4_6g53170, FvH4_7g02070, FvH4_7g03520, FvH4_7g03530,
FvH4_7g05810, FvH4_7g06680, FvH4_7g08891, FvH4_7g09791, FvH4_7g09800, FvH4_7g10520, FvH4_7g10750, FvH4_7g11550, FvH4_7g12160, FvH4_7g12671, FvH4_7g13640, FvH4_7g17700, FvH4_7g18950, FvH4_7g20570, FvH4_7g21060, FvH4_7g21070, FvH4_7g21140, FvH4_7g21171, FvH4_7g21180, FvH4_7g21230, FvH4_7g22540, FvH4_7g26071, FvH4_7g28300, FvH4_7g28510, FvH4_7g28520,
FvH4_7g28540, FvH4_7g28550, FvH4_7g30420, FvH4_7g31110, FvH4_7g31510, FvH4_7g32440, FvH4_7g32460, FvH4_7g32464, FvH4_7g32470, FvH4_7g32480, FvH4_7g32720, FvH4_7g32740, FvH4_7g32760, FvH4_7g33140
